Choline biosynthesis III

Organism: Hordeum vulgare
Source: Plant Reactome R-HVU-1119276; GO: choline biosynthetic process (GO:0042425)

Inferred computationally, by protein orthology, from the curated rice pathway; names of forms and residue numbers follow that pathway's proteins.

Part of: Fatty acid and lipid metabolism

Steps in order:

Reaction 1: phosphoryl-choline+CTP->CDP-choline+diphosphate
Inputs: ChoP + CTP
Outputs: CDP-Cho + PPi
Takes place in: cytosol
Catalyst: choline-phosphate cytidylyltransferase, choline-phosphate cytidylyltransferase activity (EC 2.7.7.15)
Where:
  ChoP = phosphocholine
  CDP-Cho = CDP-choline
  choline-phosphate cytidylyltransferase = any of LOC123401470, LOC123436836
Follows, from another pathway: Choline biosynthesis I
Leads to: step 2

Reaction 2: CDP-choline+1,2-diacylglycerol->phosphatidylcholine+CMP
Inputs: DAG + CDP-Cho
Outputs: PC + CMP
Takes place in: cytosol
Catalyst: Diacylglycerol cholinephosphotransferase, diacylglycerol cholinephosphotransferase activity (EC 2.7.8.2)
Where:
  DAG = 1,2-diacyl-sn-glycerol
  PC = 1,2-diacyl-sn-glycero-3-phosphocholine
  CMP = cytidine 5'-monophosphate(2-)
  Diacylglycerol cholinephosphotransferase = any of LOC123402200, LOC123413608
Leads to: step 3

Reaction 3: phosphatidylcholine+H2O->choline+1,2-diacylglycerol-3-phosphate
Inputs: PC [cytosol] + H2O
Outputs: PA [cytosol] + Cho [cytosol]
Catalyst: phospholipase D [cytosol], D-type glycerophospholipase activity (EC 3.1.4.4)
Where:
  PA = phosphatidate(2-)
  Cho = choline
  phospholipase D = any of LOC123400213, LOC123407044, LOC123397410, LOC123447423, Homologues of phospholipase D, LOC123397779, LOC123398059, LOC123435241, LOC123443052
  Homologues of phospholipase D = any of LOC123449162, LOC123449129

Participating genes (14): LOC123397410, LOC123397779, LOC123398059, LOC123400213, LOC123401470, LOC123402200, LOC123407044, LOC123413608, LOC123435241, LOC123436836, LOC123443052, LOC123447423, LOC123449129, LOC123449162